MapMan bin: Photosynthesis > photophosphorylation > ATP synthase complex > assembly > assembly factor (BFA1)
Species: Brassica napus
Database: MapMan bin assignment (PLAZA 5.0)
Identifier: 1.1.9.3.2
Parent bin: Photosynthesis > photophosphorylation > ATP synthase complex > assembly

Genes assigned to this bin (2):
- C07p38090
- A06p40070
